Pathway: Histidine metabolism - Limnospira indica
KEGG pathway lix00340
Organism: Limnospira indica (Prokaryotes > Bacteria > Cyanobacteriota > Limnospira)
Genes are placed on KEGG's reference pathway by orthology. The organism may not use every step.
Only part of this genome's gene assignments is listed here.
Class: Metabolism > Amino acid metabolism

[Histidine biosynthesis, PRPP => histidine (module M00026, partly present)]
Step 1: 5-Phospho-alpha-D-ribose 1-diphosphate <=> 1-(5-Phospho-D-ribosyl)-ATP. 1-(5-Phospho-D-ribosyl)-ATP + Diphosphate <=> ATP + 5-Phospho-alpha-D-ribose 1-diphosphate (R01071, EC 2.4.2.17). Catalysed by ATP phosphoribosyltransferase: H2674_10875.
Step 2: 1-(5-Phospho-D-ribosyl)-ATP => Phosphoribosyl-AMP. 1-(5-Phospho-D-ribosyl)-ATP + H2O <=> Phosphoribosyl-AMP + Diphosphate (R04035, EC 3.6.1.31). Catalysed by phosphoribosyl-AMP cyclohydrolase / phosphoribosyl-ATP pyrophosphohydrolase: hisE (H2674_10810).
Step 3: Phosphoribosyl-AMP => 5-(5-Phospho-D-ribosylaminoformimino)-1-(5-phosphoribosyl)-imidazole-4-carboxamide. Phosphoribosyl-AMP + H2O <=> 5-(5-Phospho-D-ribosylaminoformimino)-1-(5-phosphoribosyl)-imidazole-4-carboxamide (R04037, EC 3.5.4.19). Catalysed by phosphoribosyl-AMP cyclohydrolase: hisI (H2674_06215); phosphoribosyl-AMP cyclohydrolase / phosphoribosyl-ATP pyrophosphohydrolase: hisE.
Step 4: 5-(5-Phospho-D-ribosylaminoformimino)-1-(5-phosphoribosyl)-imidazole-4-carboxamide <=> N-(5'-Phospho-D-1'-ribulosylformimino)-5-amino-1-(5''-phospho-D-ribosyl)-4-imidazolecarboxamide (R04640, EC 5.3.1.16). Catalysed by phosphoribosylformimino-5-aminoimidazole carboxamide ribotide isomerase: hisA (H2674_20470).
Step 5: N-(5'-Phospho-D-1'-ribulosylformimino)-5-amino-1-(5''-phospho-D-ribosyl)-4-imidazolecarboxamide => D-erythro-1-(Imidazol-4-yl)glycerol 3-phosphate. N-(5'-Phospho-D-1'-ribulosylformimino)-5-amino-1-(5''-phospho-D-ribosyl)-4-imidazolecarboxamide + L-Glutamine <=> D-erythro-1-(Imidazol-4-yl)glycerol 3-phosphate + 1-(5'-Phosphoribosyl)-5-amino-4-imidazolecarboxamide + L-Glutamate (R04558, EC 4.3.2.10). Catalysed by imidazole glycerol-phosphate synthase subunit HisF: hisF (H2674_13750); imidazole glycerol-phosphate synthase subunit HisH: hisH (H2674_16975).
Step 6: D-erythro-1-(Imidazol-4-yl)glycerol 3-phosphate => 3-(Imidazol-4-yl)-2-oxopropyl phosphate. D-erythro-1-(Imidazol-4-yl)glycerol 3-phosphate <=> 3-(Imidazol-4-yl)-2-oxopropyl phosphate + H2O (R03457, EC 4.2.1.19). Catalysed by imidazoleglycerol-phosphate dehydratase: hisB (H2674_14240).
Step 7: 3-(Imidazol-4-yl)-2-oxopropyl phosphate <=> L-Histidinol phosphate. Reaction R03243.
Step 8: L-Histidinol phosphate => L-Histidinol. Reaction R03013.
Step 9: L-Histidinol => L-Histidinal. L-Histidinol + NAD+ <=> L-Histidinal + NADH + H+ (R03012, EC 1.1.1.23). Catalysed by histidinol dehydrogenase: hisD (H2674_02905).
Step 10: L-Histidinal => L-Histidine. L-Histidinal + H2O + NAD+ <=> L-Histidine + NADH + H+ (R01163, EC 1.1.1.23). Catalysed by histidinol dehydrogenase: hisD.

[Further reactions]
- L-Histidine => Hercynine. L-Histidine + 3 S-Adenosyl-L-methionine + H+ <=> Hercynine + 3 S-Adenosyl-L-homocysteine (R01169, EC 2.1.1.44). Catalysed by L-histidine Nalpha-methyltransferase: egtD (H2674_24085).
- Imidazole-4-acetaldehyde => Imidazole-4-acetate. Imidazole-4-acetaldehyde + NAD+ + H2O <=> Imidazole-4-acetate + NADH + H+ (R04065, EC 1.2.1.3). Catalysed by aldehyde dehydrogenase (NAD+): H2674_25505.
